D-glucarate degradation in Nocardioides albus

Class: Carbohydrate acid metabolism. Proteins placed by automatic annotation (unreviewed entries).

Sub-pathway: 2,5-dioxopentanoate from D-glucarate
Step 2 of 2: 5-dehydro-4-deoxyglucarate dehydratase (EC 4.2.1.41). Genes: FHS12_001314 (A0A7W5F7Q4)
  5-dehydro-4-deoxy-D-glucarate + H(+) = 2,5-dioxopentanoate + CO2 + H2O [RHEA:24608]
